Organism: Sporomusa termitida. Proteins placed by automatic annotation (unreviewed entries).

Sub-pathway: S-adenosylmethioninamine from S-adenosyl-L-methionine
Step 1 of 1: adenosylmethionine decarboxylase (EC 4.1.1.50). Genes: speH (SPTER_00010, A0A517DN26), speD (SPTER_48010, A0A517E131)
  S-adenosyl-L-methionine + H(+) = S-adenosyl 3-(methylsulfanyl)propylamine + CO2 [RHEA:15981]

Pathway: S-adenosylmethioninamine biosynthesis (amine and polyamine biosynthesis) in Sporomusa termitida.
